AGORA2 Enterococcus faecalis ERR2230105: Plant polysaccharide degradation
Organism: Enterococcus faecalis ERR2230105
3 reactions.

1. Beta-2-1 fructan degradation, extracellular, EC 3.2.1.65
   2 H2O + Kestose (2 fru, 1 glc inulin-type fructo-oligosaccharide) => 2 D-Fructose + D-glucose  (extracellular space)

2. Beta-2-1 fructan degradation, extracellular, EC 3.2.1.65
   4 H2O + Kestopentaose (4 fru, 1 glc inulin-type fructo-oligosaccharide) => 4 D-Fructose + D-glucose  (extracellular space)

3. Beta-2-1 fructan degradation, extracellular, EC 3.2.1.65
   3 H2O + Kestotetraose (3 fru, 1 glc inulin-type fructo-oligosaccharide) => 3 D-Fructose + D-glucose  (extracellular space)